Phosphatidylglycerol biosynthesis in Candidatus Rickettsiella isopodorum

Class: Phospholipid metabolism. Proteins placed by automatic annotation (unreviewed entries).

Sub-pathway: phosphatidylglycerol from CDP-diacylglycerol
Step 2 of 2: phosphatidylglycerophosphatase (EC 3.1.3.27). Genes: A1D18_01680 (A0A1J8PKJ2)
  a 1,2-diacyl-sn-glycero-3-phospho-(1'-sn-glycero-3'-phosphate) + H2O = a 1,2-diacyl-sn-glycero-3-phospho-(1'-sn-glycerol) + phosphate [RHEA:33751]
